A KEGG organism pathway
Organism: Methanoculleus receptaculi (Prokaryotes > Archaea > Methanobacteriota > Methanoculleus)
Derived from the reference map by orthology, which does not show that the pathway is active here.

## Interactions and regulation (reference wiring, genes placed by orthology)
* R6Y96_08135 [cheA] activates R6Y96_08145 [cheY] and cheB by phosphorylation.
* cheB activates and inhibits R6Y96_07970 [mcp] by demethylation.
* R6Y96_07970 [mcp] activates the complex of R6Y96_07965 [cheW] + R6Y96_08135 [cheA].
* R6Y96_08145 [cheY] dissociates from R6Y96_08130 [cheC].
* R6Y96_08130 [cheC] binds R6Y96_08125 [cheD].
* R6Y96_08125 [cheD] activates R6Y96_07970 [mcp].
* R6Y96_07960 [cheR] activates and inhibits R6Y96_07970 [mcp] by methylation.

## Genes
* R6Y96_07970: methyl-accepting chemotaxis protein [K03406]
* R6Y96_08135: chemotaxis protein CheA [K03407; EC 2.7.13.3]
* R6Y96_07965: chemotaxis protein CheW [K03408]
* R6Y96_08145: response regulator [K03413]
* R6Y96_08130: chemotaxis protein CheC [K03410]
* cheB (R6Y96_08140): chemotaxis-specific protein-glutamate methyltransferase CheB [K03412; EC 3.1.1.61, 3.5.1.44]
* R6Y96_08125: chemotaxis protein CheD [K03411; EC 3.5.1.44]
* R6Y96_07960: protein-glutamate O-methyltransferase CheR [K00575; EC 2.1.1.80]

Name of this pathway: Bacterial chemotaxis - Methanoculleus receptaculi
KEGG pathway mrc02030
Class: Cellular Processes > Cell motility
